Pathway: Tryptophan metabolism - Modestobacter sp. L9-4
KEGG pathway mom00380
Organism: Modestobacter sp. L9-4 (Prokaryotes > Bacteria > Actinomycetota > Modestobacter)
Genes are placed on KEGG's reference pathway by orthology. The organism may not use every step.
Only part of this genome's gene assignments is listed here.
Class: Metabolism > Amino acid metabolism

## Reactions
* 3-Hydroxy-L-kynurenine => 3-Hydroxyanthranilate. 3-Hydroxy-L-kynurenine + H2O <=> 3-Hydroxyanthranilate + L-Alanine (R02668, EC 3.7.1.3). Catalysed by kynureninase: kynU (KUM42_16830).
* 5-Hydroxy-L-tryptophan => Serotonin. 5-Hydroxy-L-tryptophan <=> Serotonin + CO2 (R02701, EC 4.1.1.28). Catalysed by aromatic-L-amino-acid/L-tryptophan decarboxylase: KUM42_18880.
* L-Tryptophan => Tryptamine. L-Tryptophan <=> Tryptamine + CO2 (R00685, EC 4.1.1.105, 4.1.1.28). Catalysed by aromatic-L-amino-acid/L-tryptophan decarboxylase: KUM42_18880.
* 3-Hydroxyanthranilate => Cinnavalininate. 2 3-Hydroxyanthranilate + 4 Oxygen <=> Cinnavalininate + 2 Superoxide + 2 Hydrogen peroxide + 2 H+ (R02670, EC 1.11.1.21). Catalysed by catalase-peroxidase: katG (KUM42_15840).
* (Indol-3-yl)acetamide => Indole-3-acetate. (Indol-3-yl)acetamide + H2O <=> Indole-3-acetate + Ammonia (R03096, EC 3.5.1.4). Catalysed by amidase: KUM42_16835.
* L-Formylkynurenine => Formylanthranilate. L-Formylkynurenine + H2O <=> Formylanthranilate + L-Alanine (R03936, EC 3.7.1.3). Catalysed by kynureninase: kynU.
* L-Kynurenine => Anthranilate. L-Kynurenine + H2O <=> Anthranilate + L-Alanine (R00987, EC 3.7.1.3). Catalysed by kynureninase: kynU.
* 2-Oxoadipate => Glutaryl-CoA. 2-Oxoadipate + CoA + NAD+ <=> Glutaryl-CoA + CO2 + NADH + H+ (R01933, EC 1.2.1.-). Catalysed by dihydrolipoyl dehydrogenase: lpdA (KUM42_18125).
* 5-Hydroxykynurenine => 5-Hydroxykynurenamine. 5-Hydroxykynurenamine + CO2 <=> 5-Hydroxykynurenine (R04909, EC 4.1.1.28). Catalysed by aromatic-L-amino-acid/L-tryptophan decarboxylase: KUM42_18880.
